Isopentenyl diphosphate biosynthesis via DXP pathway in Geodermatophilus sabuli

Class: Isoprenoid biosynthesis. Proteins placed by automatic annotation (unreviewed entries).

Sub-pathway: isopentenyl diphosphate from 1-deoxy-D-xylulose 5-phosphate
Step 1 of 6: 1-deoxy-D-xylulose-5-phosphate reductoisomerase (EC 1.1.1.267). Genes: dxr (SAMN06893097_113105, A0A285EJI2), dxr (GCU56_06690, A0A7K3W0Y4)
  2-C-methyl-D-erythritol 4-phosphate + NADP(+) = 1-deoxy-D-xylulose 5-phosphate + NADPH + H(+) [RHEA:13717]
Step 2 of 6: 2-C-methyl-D-erythritol 4-phosphate cytidylyltransferase (EC 2.7.7.60). Genes: ispD (SAMN06893097_105230, A0A285ED19), ispD (GCU56_06970, A0A7K3VY94)
  2-C-methyl-D-erythritol 4-phosphate + CTP + H(+) = 4-CDP-2-C-methyl-D-erythritol + diphosphate [RHEA:13429]
Step 3 of 6: 4-(cytidine 5'-diphospho)-2-C-methyl-D-erythritol kinase (EC 2.7.1.148). Genes: ispE (SAMN06893097_105385, A0A285ED26), ispE (GCU56_07710, A0A7K3VYQ1)
  4-CDP-2-C-methyl-D-erythritol + ATP = 4-CDP-2-C-methyl-D-erythritol 2-phosphate + ADP + H(+) [RHEA:18437]
Step 4 of 6: 2-C-methyl-D-erythritol 2,4-cyclodiphosphate synthase (EC 4.6.1.12). Genes: ispF (SAMN06893097_105231, A0A285EFT0), ispF (GCU56_06975, A0A7K3VYE4)
  4-CDP-2-C-methyl-D-erythritol 2-phosphate = 2-C-methyl-D-erythritol 2,4-cyclic diphosphate + CMP [RHEA:23864]
Step 5 of 6: (E)-4-hydroxy-3-methylbut-2-enyl-diphosphate synthase (flavodoxin) (EC 1.17.7.3). Genes: ispG (SAMN06893097_113107, A0A285EIU8), ispG (GCU56_06700, A0A7K3VY38)
  (2E)-4-hydroxy-3-methylbut-2-enyl diphosphate + oxidized [flavodoxin] + H2O + 2 H(+) = 2-C-methyl-D-erythritol 2,4-cyclic diphosphate + reduced [flavodoxin] [RHEA:43604]
Step 6 of 6: 4-hydroxy-3-methylbut-2-enyl diphosphate reductase (EC 1.17.7.4). Genes: ispH (SAMN06893097_109197, A0A285EGK6), ispH (GCU56_08255, A0A7K3VZ38)
  dimethylallyl diphosphate + 2 oxidized [2Fe-2S]-[ferredoxin] + H2O = (2E)-4-hydroxy-3-methylbut-2-enyl diphosphate + 2 reduced [2Fe-2S]-[ferredoxin] + 2 H(+) [RHEA:24825]
  isopentenyl diphosphate + 2 oxidized [2Fe-2S]-[ferredoxin] + H2O = (2E)-4-hydroxy-3-methylbut-2-enyl diphosphate + 2 reduced [2Fe-2S]-[ferredoxin] + 2 H(+) [RHEA:24488]
